# Chlorocyclohexane and chlorobenzene degradation - Microcystis viridis
KEGG pathway mvz00361
Organism: Microcystis viridis (Prokaryotes > Bacteria > Cyanobacteriota > Microcystis)
The steps and any description are KEGG's general ones. This genome's genes are matched to them by orthology.
Class: Metabolism > Xenobiotics biodegradation and metabolism

Reactions
2,5-Dichloro-carboxymethylenebut-2-en-4-olide => 2,5-Dichloro-4-oxohex-2-enedioate. 2,5-Dichloro-carboxymethylenebut-2-en-4-olide + H2O <=> 2,5-Dichloro-4-oxohex-2-enedioate (R06835, EC 3.1.1.45). Catalysed by carboxymethylenebutenolidase: myaer102_41050.
Chloroacetic acid => Glycolate. Chloroacetic acid + H2O <=> Glycolate + Hydrochloric acid (R05287, EC 3.8.1.3). Catalysed by haloacetate dehalogenase: myaer102_14810.
cis-2-Chloro-4-carboxymethylenebut-2-en-1,4-olide => 2-Chloromaleylacetate. cis-2-Chloro-4-carboxymethylenebut-2-en-1,4-olide + H2O <=> 2-Chloromaleylacetate (R05511, EC 3.1.1.45). Catalysed by carboxymethylenebutenolidase: myaer102_41050.
trans-4-Carboxymethylenebut-2-en-4-olide => 2-Maleylacetate. trans-4-Carboxymethylenebut-2-en-4-olide + H2O <=> 2-Maleylacetate (R06838, EC 3.1.1.45). Catalysed by carboxymethylenebutenolidase: myaer102_41050.
cis-4-Carboxymethylenebut-2-en-4-olide => 2-Maleylacetate. cis-4-Carboxymethylenebut-2-en-4-olide + H2O <=> 2-Maleylacetate (R03893, EC 3.1.1.45). Catalysed by carboxymethylenebutenolidase: myaer102_41050.
Protoanemonin => cis-Acetylacrylate. Protoanemonin + H2O <=> cis-Acetylacrylate (R05510, EC 3.1.1.45). Catalysed by carboxymethylenebutenolidase: myaer102_41050.
2,3,5-Trichlorodienelactone => 2,3,5-Trichloromaleylacetate. 2,3,5-Trichlorodienelactone + H2O <=> 2,3,5-Trichloromaleylacetate (R09136, EC 3.1.1.45). Catalysed by carboxymethylenebutenolidase: myaer102_41050.
